Glycogen biosynthesis in Microbacterium ulmi

Class: Glycan biosynthesis. Proteins placed by automatic annotation (unreviewed entries).

Member: glucose-1-phosphate adenylyltransferase (EC 2.7.7.27). Genes: glgC (HLA99_03205, A0A7Y2LY28)
  alpha-D-glucose 1-phosphate + ATP + H(+) = ADP-alpha-D-glucose + diphosphate [RHEA:12120]
Member: maltokinase (EC 2.7.1.175). Genes: HLA99_02200 (A0A7Y2LXQ8)
  D-maltose + ATP = alpha-maltose 1-phosphate + ADP + H(+) [RHEA:31915]
Other members. Genes: glgB (HLA99_01300, A0A7Y2Q0D1)
